16S rRNA modification in Atopobium oral taxon 416 W9116

Genome GCF_018128285.1 (Actinomycetota); 9 of 16 orthologous groups present.

- RsmA, 16S rRNA A1518 and A1519 N6-dimethyltransferase RsmA/KsgA/DIM1 (COG0030; EC 2.1.1.182): J4859_RS03180 (WP_212332774.1, 296 aa)
- RsmB, 16S rRNA C967 or C1407 C5-methylase, RsmB/RsmF family (COG0144; EC 2.1.1.176): J4859_RS07360 (WP_212334745.1, 494 aa)
- RsmD, 16S rRNA G966 N2-methylase RsmD (COG0742; EC 2.1.1.171): J4859_RS07430 (WP_212334802.1, 192 aa)
- RsmG, 16S rRNA G527 N7-methylase RsmG (COG0357; EC 2.1.1.170): J4859_RS00110 (WP_212331543.1, 257 aa)
- RmsH, 16S rRNA C1402 N4-methylase RsmH (COG0275; EC 2.1.1.199): J4859_RS06705 (WP_212334488.1, 326 aa)
- RsmI, 16S rRNA C1402 (ribose-2'-O) methylase RsmI (COG0313; EC 2.1.1.198): J4859_RS03170 (WP_212332770.1, 283 aa)
- RimM, 16S rRNA maturation factor RimM (COG0806): J4859_RS09475 (WP_212329365.1, 173 aa)
- RsuA, 16S rRNA U516 or 23S rRNA U2605 pseudouridylate synthase RsuA (COG1187; EC 5.4.99.19): J4859_RS09080 (WP_212329221.1, 265 aa)
- YbeY, 16S rRNA maturation RNase YbeY (COG0319): J4859_RS08580 (WP_212329048.1, 167 aa)
Not found in this genome: RsmC (COG2813), RsmE (COG1385), IMP4 (COG2136), Nop10 (COG2260), Tsr3 (COG2042), GAR1 (COG3277), RlmE (COG0293)
